Gluconeogenesis in Streptomyces chartreusis NRRL 3882

Class: Carbohydrate biosynthesis. Proteins placed by automatic annotation (unreviewed entries).

Member: phosphoenolpyruvate carboxykinase (GTP) (EC 4.1.1.32). Genes: pckG (SCNRRL3882_2908, A0A2N9B7W5)
  oxaloacetate + GTP = phosphoenolpyruvate + GDP + CO2 [RHEA:10388]
Member: fructose-bisphosphatase (EC 3.1.3.11). Genes: glpX (SCNRRL3882_2813, A0A2N9B7M6)
  beta-D-fructose 1,6-bisphosphate + H2O = beta-D-fructose 6-phosphate + phosphate [RHEA:11064]
Member: glucose-6-phosphate isomerase (EC 5.3.1.9). Genes: pgi_1 (SCNRRL3882_1228, A0A2N9B354), pgi_2 (SCNRRL3882_6099, A0A2N9BH19)
  alpha-D-glucose 6-phosphate = beta-D-fructose 6-phosphate [RHEA:11816]
Member: triose-phosphate isomerase (EC 5.3.1.1). Genes: tpiA (SCNRRL3882_6095, A0A2N9BH01)
  D-glyceraldehyde 3-phosphate = dihydroxyacetone phosphate [RHEA:18585]
